Phosphatidylcholine biosynthesis in Micromonas commoda

Class: Phospholipid metabolism. Proteins placed by automatic annotation (unreviewed entries).

Other members. Genes: MICPUN_58382 (C1E5N9), MICPUN_53083 (C1FG14)
